Archaeal ribosomal proteins in Fontisphaera persica B-154

Genome GCF_024832785.1 (Verrucomicrobiota); 1 of 33 orthologous groups present.

- RPS27ae, Ribosomal protein S27AE (COG1998): NXS98_RS02725 (WP_283846931.1, 179 aa)
Not found in this genome: Rpl7Ae (COG1358), RPP1A (COG2058), RPL13 (COG4352), RPL14A (COG2163), RPL15A (COG1632), RPL18A (COG1727), RPL19A (COG2147), RPL20A (COG2157), RPL21A (COG2139), RPL24A (COG2075), RPL30E (COG1911), RPL31A (COG2097), Rpl32e (COG1717), RPL34A (COG2174), Rpl35A (COG2451), RPL43A (COG1997), RPL37A (COG2126), RPL39 (COG2167), RPL40A (COG1552), RPL42A (COG1631), RPS3A (COG1890), RPS4A (COG1471), RPS6A (COG2125), RPS8A (COG2007), RPS17A (COG1383), RPS19A (COG2238), RPS24A (COG2004), RPS25 (COG4901), RPS26B (COG4830), RPS27A (COG2051), RPS28A (COG2053), RPS30 (COG4919)
